A KEGG organism pathway
Organism: Denitrificimonas caeni (Prokaryotes > Bacteria > other Gammaproteobacteria > Denitrificimonas)
Projected from a reference pathway through KEGG orthologs, so not all of it need apply to this organism.

## Reaction sequence 1
Step 1: L-Glutamate => L-Glutamyl 5-phosphate. ATP + L-Glutamate <=> ADP + L-Glutamyl 5-phosphate (R00239, EC 2.7.2.11). Catalysed by glutamate 5-kinase: proB (O6P33_11760).
Step 2: L-Glutamyl 5-phosphate => L-Glutamate 5-semialdehyde. L-Glutamate 5-semialdehyde + Orthophosphate + NADP+ <=> L-Glutamyl 5-phosphate + NADPH + H+ (R03313, EC 1.2.1.41). Catalysed by glutamate-5-semialdehyde dehydrogenase: O6P33_06280.
Step 3: L-Glutamate 5-semialdehyde <=> (S)-1-Pyrroline-5-carboxylate. L-Glutamate 5-semialdehyde <=> (S)-1-Pyrroline-5-carboxylate + H2O (R03314). Non-enzymatic.
Step 4: (S)-1-Pyrroline-5-carboxylate <=> L-Proline. L-Proline + NADP+ <=> (S)-1-Pyrroline-5-carboxylate + NADPH + H+ (R01251, EC 1.5.1.2). Catalysed by pyrroline-5-carboxylate reductase: proC (O6P33_03705).

## Reaction sequence 2 (genes listed for only part of it)
Step 1: L-Arginine => Agmatine. Reaction R00566. No gene is listed for this step.
Step 2: Agmatine => Putrescine. Reaction R01157. No gene is listed for this step.
Step 3: New starting compound: S-Adenosyl-L-methionine => S-Adenosylmethioninamine. S-Adenosyl-L-methionine + H+ <=> S-Adenosylmethioninamine + CO2 (R00178, EC 4.1.1.50). Catalysed by S-adenosylmethionine decarboxylase: speD (O6P33_03855).
Step 4: S-Adenosylmethioninamine + Putrescine => Spermidine. S-Adenosylmethioninamine + Putrescine <=> 5'-Methylthioadenosine + Spermidine (R01920, EC 2.5.1.16). Catalysed by spermidine synthase: speE (O6P33_08025).

## Further reactions
- N2-Succinyl-L-ornithine => N-Succinyl-L-glutamate 5-semialdehyde. N2-Succinyl-L-ornithine + 2-Oxoglutarate <=> N-Succinyl-L-glutamate 5-semialdehyde + L-Glutamate (R04217, EC 2.6.1.81). Catalysed by succinylornithine aminotransferase: O6P33_10570.
- N4-Acetylaminobutanal => 4-Acetamidobutanoate. N4-Acetylaminobutanal + NAD+ + H2O <=> 4-Acetamidobutanoate + NADH + H+ (R05050, EC 1.2.1.3). Catalysed by aldehyde dehydrogenase (NAD+): O6P33_02010.
- (S)-1-Pyrroline-5-carboxylate <=> L-Proline. L-Proline + NAD+ <=> (S)-1-Pyrroline-5-carboxylate + NADH + H+ (R01248, EC 1.5.1.2). Catalysed by pyrroline-5-carboxylate reductase: proC.
- L-Ornithine => Putrescine. L-Ornithine <=> Putrescine + CO2 (R00670, EC 4.1.1.17). Catalysed by ornithine decarboxylase: O6P33_03820.
- 4-Aminobutyraldehyde => 4-Aminobutanoate. 4-Aminobutyraldehyde + NADP+ + H2O <=> 4-Aminobutanoate + NADPH + H+ (R01986, EC 1.2.1.3). Catalysed by aldehyde dehydrogenase (NAD+): O6P33_02010.
- 4-Aminobutyraldehyde => 4-Aminobutanoate. 4-Aminobutyraldehyde + NAD+ + H2O <=> 4-Aminobutanoate + NADH + H+ (R02549, EC 1.2.1.3). Catalysed by aldehyde dehydrogenase (NAD+): O6P33_02010.
- Carboxyspermidine => Spermidine. Carboxyspermidine <=> Spermidine + CO2 (R09081, EC 4.1.1.96). Catalysed by carboxynorspermidine decarboxylase: nspC (O6P33_07745).
- L-1-Pyrroline-3-hydroxy-5-carboxylate => Hydroxyproline. Hydroxyproline + NAD+ <=> L-1-Pyrroline-3-hydroxy-5-carboxylate + NADH + H+ (R03291, EC 1.5.1.2). Catalysed by pyrroline-5-carboxylate reductase: proC.
- L-1-Pyrroline-3-hydroxy-5-carboxylate => Hydroxyproline. Hydroxyproline + NADP+ <=> L-1-Pyrroline-3-hydroxy-5-carboxylate + NADPH + H+ (R03293, EC 1.5.1.2). Catalysed by pyrroline-5-carboxylate reductase: proC.
- Carboxynorspermidine => Norspermidine. Carboxynorspermidine <=> Norspermidine + CO2 (R09082, EC 4.1.1.96). Catalysed by carboxynorspermidine decarboxylase: nspC.

Name of this pathway: Arginine and proline metabolism - Denitrificimonas caeni
KEGG pathway dce00330
Class: Metabolism > Amino acid metabolism

## Modules complete in this genome
- Proline biosynthesis, glutamate => proline (M00015)
